Pathway: One carbon pool by folate - Mangrovibacillus cuniculi
KEGG pathway mcui00670
Organism: Mangrovibacillus cuniculi (Prokaryotes > Bacteria > Bacilli > Mangrovibacillus)
Derived from the reference map by orthology, which does not show that the pathway is active here.
Class: Metabolism > Metabolism of cofactors and vitamins

C1-unit interconversion, prokaryotes (module M00140, complete in this genome)
1. Tetrahydrofolate <=> 5,10-Methylenetetrahydrofolate. 5,10-Methylenetetrahydrofolate + Glycine + H2O <=> Tetrahydrofolate + L-Serine (R00945, EC 2.1.2.1). Catalysed by glycine hydroxymethyltransferase: G8O30_12475.
2. 5,10-Methylenetetrahydrofolate <=> 5,10-Methenyltetrahydrofolate. 5,10-Methylenetetrahydrofolate + NADP+ <=> 5,10-Methenyltetrahydrofolate + NADPH (R01220, EC 1.5.1.5). Catalysed by methylenetetrahydrofolate dehydrogenase (NADP+) / methenyltetrahydrofolate cyclohydrolase: folD (G8O30_07535).
3. 5,10-Methenyltetrahydrofolate <=> 10-Formyltetrahydrofolate. 5,10-Methenyltetrahydrofolate + H2O <=> 10-Formyltetrahydrofolate + H+ (R01655, EC 3.5.4.9). Catalysed by methylenetetrahydrofolate dehydrogenase (NADP+) / methenyltetrahydrofolate cyclohydrolase: folD.
4. 10-Formyltetrahydrofolate <=> Tetrahydrofolate. Tetrahydrofolate + Formate + ATP <=> ADP + Orthophosphate + 10-Formyltetrahydrofolate (R00943, EC 6.3.4.3). Catalysed by formate--tetrahydrofolate ligase: G8O30_06480.

Further reactions
Tetrahydrofolate <=> 5,10-Methylenetetrahydrofolate. [Protein]-S8-aminomethyldihydrolipoyllysine + Tetrahydrofolate <=> Dihydrolipoylprotein + 5,10-Methylenetetrahydrofolate + Ammonia (R04125, EC 2.1.2.10). Catalysed by glycine cleavage system T protein (aminomethyltransferase): gcvT (G8O30_07700).
5,10-Methylenetetrahydrofolate <=> Dihydrofolate. dUMP + 5,10-Methylenetetrahydrofolate <=> Dihydrofolate + dTMP (R02101, EC 2.1.1.45). Catalysed by thymidylate synthase: G8O30_06435.
Dihydrofolate <=> Tetrahydrofolate. Tetrahydrofolate + NAD+ <=> Dihydrofolate + NADH + H+ (R00936, EC 1.5.1.3). Catalysed by dihydrofolate reductase: G8O30_06430.
Dihydrofolate <=> Tetrahydrofolate. Tetrahydrofolate + NADP+ <=> Dihydrofolate + NADPH + H+ (R00939, EC 1.5.1.3). Catalysed by dihydrofolate reductase: G8O30_06430.
5,10-Methenyltetrahydrofolate => Folinic acid. Folinic acid <=> 5,10-Methenyltetrahydrofolate + H2O (R02300, EC 2.1.2.10). Catalysed by glycine cleavage system T protein (aminomethyltransferase): gcvT.
Folinic acid => 5,10-Methenyltetrahydrofolate. ATP + Folinic acid + H+ <=> ADP + Orthophosphate + 5,10-Methenyltetrahydrofolate (R02301, EC 6.3.3.2). Catalysed by 5-formyltetrahydrofolate cyclo-ligase: G8O30_07830.
5,10-Methenyltetrahydrofolate => Tetrahydrofolate. 5'-Phosphoribosylglycinamide + 5,10-Methenyltetrahydrofolate + H2O <=> 5'-Phosphoribosyl-N-formylglycinamide + Tetrahydrofolate (R04326, EC 2.1.2.2). Catalysed by phosphoribosylglycinamide formyltransferase 1: purN (G8O30_00115).
10-Formyltetrahydrofolate => Tetrahydrofolate. L-Methionyl-tRNA + 10-Formyltetrahydrofolate <=> Tetrahydrofolate + N-Formylmethionyl-tRNA (R03940, EC 2.1.2.9). Catalysed by methionyl-tRNA formyltransferase: G8O30_04630.
10-Formyltetrahydrofolate <=> Tetrahydrofolate. 10-Formyltetrahydrofolate + 5'-Phosphoribosylglycinamide <=> Tetrahydrofolate + 5'-Phosphoribosyl-N-formylglycinamide (R04325, EC 2.1.2.2). Catalysed by phosphoribosylglycinamide formyltransferase 1: purN.
10-Formyltetrahydrofolate <=> Tetrahydrofolate. 10-Formyltetrahydrofolate + 1-(5'-Phosphoribosyl)-5-amino-4-imidazolecarboxamide <=> Tetrahydrofolate + 1-(5'-Phosphoribosyl)-5-formamido-4-imidazolecarboxamide (R04560, EC 2.1.2.3). Catalysed by phosphoribosylaminoimidazolecarboxamide formyltransferase / IMP cyclohydrolase: purH (G8O30_00120).
Folate => Tetrahydrofolate. Tetrahydrofolate + 2 NAD+ <=> Folate + 2 NADH + 2 H+ (R00937, EC 1.5.1.3). Catalysed by dihydrofolate reductase: G8O30_06430.
Folate => Tetrahydrofolate. Tetrahydrofolate + 2 NADP+ <=> Folate + 2 NADPH + 2 H+ (R00940, EC 1.5.1.3). Catalysed by dihydrofolate reductase: G8O30_06430.
Folate <=> Dihydrofolate. Dihydrofolate + NAD+ <=> Folate + NADH + H+ (R02235, EC 1.5.1.3). Catalysed by dihydrofolate reductase: G8O30_06430.
Folate <=> Dihydrofolate. Dihydrofolate + NADP+ <=> Folate + NADPH + H+ (R02236, EC 1.5.1.3). Catalysed by dihydrofolate reductase: G8O30_06430.

Modules complete in this genome
Tetrahydrofolate biosynthesis, GTP => THF (M00126)
C1-unit interconversion, prokaryotes (M00140)
Glycine cleavage system (M00621)
